Pathway: One carbon pool by folate - Serratia nevei
KEGG pathway snev00670
Organism: Serratia nevei (Prokaryotes > Bacteria > Enterobacteria > Serratia)
Projected from a reference pathway through KEGG orthologs, so not all of it need apply to this organism.
Class: Metabolism > Metabolism of cofactors and vitamins

## C1-unit interconversion, prokaryotes (module M00140, partly present)
(1) Tetrahydrofolate <=> 5,10-Methylenetetrahydrofolate. 5,10-Methylenetetrahydrofolate + Glycine + H2O <=> Tetrahydrofolate + L-Serine (R00945, EC 2.1.2.1). Catalysed by glycine hydroxymethyltransferase: OI978_13475.
(2) 5,10-Methylenetetrahydrofolate <=> 5,10-Methenyltetrahydrofolate. 5,10-Methylenetetrahydrofolate + NADP+ <=> 5,10-Methenyltetrahydrofolate + NADPH (R01220, EC 1.5.1.5). Catalysed by methylenetetrahydrofolate dehydrogenase (NADP+) / methenyltetrahydrofolate cyclohydrolase: folD (OI978_01000).
(3) 5,10-Methenyltetrahydrofolate <=> 10-Formyltetrahydrofolate. 5,10-Methenyltetrahydrofolate + H2O <=> 10-Formyltetrahydrofolate + H+ (R01655, EC 3.5.4.9). Catalysed by methylenetetrahydrofolate dehydrogenase (NADP+) / methenyltetrahydrofolate cyclohydrolase: folD.
(4) 10-Formyltetrahydrofolate <=> Tetrahydrofolate. Reaction R00943. No gene is listed for this step.

## Further reactions
5-Methyltetrahydrofolate <=> Tetrahydrofolate. 5-Methyltetrahydrofolate + L-Homocysteine <=> Tetrahydrofolate + L-Methionine (R00946, EC 2.1.1.13). Catalysed by 5-methyltetrahydrofolate--homocysteine methyltransferase: metH (OI978_08585).
Tetrahydrofolate <=> 5,10-Methylenetetrahydrofolate. [Protein]-S8-aminomethyldihydrolipoyllysine + Tetrahydrofolate <=> Dihydrolipoylprotein + 5,10-Methylenetetrahydrofolate + Ammonia (R04125, EC 2.1.2.10). Catalysed by glycine cleavage system T protein (aminomethyltransferase): gcvT (OI978_11260).
5,10-Methylenetetrahydrofolate <=> Dihydrofolate. dUMP + 5,10-Methylenetetrahydrofolate <=> Dihydrofolate + dTMP (R02101, EC 2.1.1.45). Catalysed by thymidylate synthase: thyA (OI978_12270).
Dihydrofolate <=> Tetrahydrofolate. Tetrahydrofolate + NAD+ <=> Dihydrofolate + NADH + H+ (R00936, EC 1.5.1.3). Catalysed by dihydrofolate reductase: folA (OI978_03155); dihydromonapterin reductase / dihydrofolate reductase: folM (OI978_21280).
Dihydrofolate <=> Tetrahydrofolate. Tetrahydrofolate + NADP+ <=> Dihydrofolate + NADPH + H+ (R00939, EC 1.5.1.3). Catalysed by dihydrofolate reductase: folA; dihydromonapterin reductase / dihydrofolate reductase: folM.
5,10-Methylenetetrahydrofolate => 5-Methyltetrahydrofolate. 5-Methyltetrahydrofolate + NAD+ <=> 5,10-Methylenetetrahydrofolate + NADH + H+ (R07168, EC 1.5.1.54). Catalysed by methylenetetrahydrofolate reductase (NADH): metF (OI978_07175).
5,10-Methenyltetrahydrofolate => Folinic acid. Folinic acid <=> 5,10-Methenyltetrahydrofolate + H2O (R02300, EC 2.1.2.10). Catalysed by glycine cleavage system T protein (aminomethyltransferase): gcvT.
Folinic acid => 5,10-Methenyltetrahydrofolate. ATP + Folinic acid + H+ <=> ADP + Orthophosphate + 5,10-Methenyltetrahydrofolate (R02301, EC 6.3.3.2). Catalysed by 5-formyltetrahydrofolate cyclo-ligase: OI978_11225.
5,10-Methenyltetrahydrofolate => Tetrahydrofolate. 5'-Phosphoribosylglycinamide + 5,10-Methenyltetrahydrofolate + H2O <=> 5'-Phosphoribosyl-N-formylglycinamide + Tetrahydrofolate (R04326, EC 2.1.2.2). Catalysed by phosphoribosylglycinamide formyltransferase 1: purN (OI978_14195).
10-Formyltetrahydrofolate => Tetrahydrofolate. 10-Formyltetrahydrofolate + H2O <=> Formate + Tetrahydrofolate (R00944, EC 3.5.1.10). Catalysed by formyltetrahydrofolate deformylase: purU (OI978_18935).
10-Formyltetrahydrofolate => Tetrahydrofolate. L-Methionyl-tRNA + 10-Formyltetrahydrofolate <=> Tetrahydrofolate + N-Formylmethionyl-tRNA (R03940, EC 2.1.2.9). Catalysed by methionyl-tRNA formyltransferase: fmt (OI978_08470).
10-Formyltetrahydrofolate <=> Tetrahydrofolate. 10-Formyltetrahydrofolate + 5'-Phosphoribosylglycinamide <=> Tetrahydrofolate + 5'-Phosphoribosyl-N-formylglycinamide (R04325, EC 2.1.2.2). Catalysed by phosphoribosylglycinamide formyltransferase 1: purN.
10-Formyltetrahydrofolate <=> Tetrahydrofolate. 10-Formyltetrahydrofolate + 1-(5'-Phosphoribosyl)-5-amino-4-imidazolecarboxamide <=> Tetrahydrofolate + 1-(5'-Phosphoribosyl)-5-formamido-4-imidazolecarboxamide (R04560, EC 2.1.2.3). Catalysed by phosphoribosylaminoimidazolecarboxamide formyltransferase / IMP cyclohydrolase: purH (OI978_05060).
Folate => Tetrahydrofolate. Tetrahydrofolate + 2 NAD+ <=> Folate + 2 NADH + 2 H+ (R00937, EC 1.5.1.3). Catalysed by dihydrofolate reductase: folA.
Folate => Tetrahydrofolate. Tetrahydrofolate + 2 NADP+ <=> Folate + 2 NADPH + 2 H+ (R00940, EC 1.5.1.3). Catalysed by dihydrofolate reductase: folA.
Folate <=> Dihydrofolate. Dihydrofolate + NAD+ <=> Folate + NADH + H+ (R02235, EC 1.5.1.3). Catalysed by dihydrofolate reductase: folA.
Folate <=> Dihydrofolate. Dihydrofolate + NADP+ <=> Folate + NADPH + H+ (R02236, EC 1.5.1.3). Catalysed by dihydrofolate reductase: folA.

## Modules complete in this genome
Tetrahydrofolate biosynthesis, GTP => THF (M00126)
Cysteine biosynthesis, homocysteine + serine => cysteine (M00338)
Betaine biosynthesis, choline => betaine (M00555)
Glycine cleavage system (M00621)
